Organism: Andreesenia angusta. Proteins placed by automatic annotation (unreviewed entries).

Member: glycine hydroxymethyltransferase (EC 2.1.2.1). Genes: glyA (EUAN_11800, A0A1S1V876)
  (6R)-5,10-methylene-5,6,7,8-tetrahydrofolate + glycine + H2O = (6S)-5,6,7,8-tetrahydrofolate + L-serine [RHEA:15481]
Member: methylenetetrahydrofolate dehydrogenase (NADP(+)) (EC 1.5.1.5); methenyltetrahydrofolate cyclohydrolase (EC 3.5.4.9). Genes: folD (EUAN_17210, A0A1S1V742)
  (6R)-5,10-methylene-5,6,7,8-tetrahydrofolate + NADP(+) = (6R)-5,10-methenyltetrahydrofolate + NADPH [RHEA:22812]
  (6R)-5,10-methenyltetrahydrofolate + H2O = (6R)-10-formyltetrahydrofolate + H(+) [RHEA:23700]
Other members. Genes: yitJ (EUAN_00400, A0A1S1V996)

Pathway: tetrahydrofolate interconversion (one-carbon metabolism) in Andreesenia angusta.
